Pathway: Terpenoid backbone biosynthesis - Eubacterium maltosivorans
KEGG pathway emt00900
Organism: Eubacterium maltosivorans (Prokaryotes > Bacteria > Clostridia > Eubacterium)
Projected from a reference pathway through KEGG orthologs, so not all of it need apply to this organism.
Class: Metabolism > Metabolism of terpenoids and polyketides

Terpenoids, also known as isoprenoids, are a large class of natural products consisting of isoprene (C5) units. There are two biosynthetic pathways, the mevalonate pathway and the non-mevalonate pathway or the MEP/DOXP pathway, for the terpenoid building blocks: isopentenyl diphosphate (IPP) and dimethylallyl diphosphate (DMAPP). The action of prenyltransferases then generates higher-order building blocks: geranyl diphosphate (GPP), farsenyl diphosphate (FPP), and geranylgeranyl diphosphate (GGPP), which are the precursors of monoterpenoids (C10), sesquiterpenoids (C15), and diterpenoids (C20), respectively. Condensation of these building blocks gives rise to the precursors of sterols (C30) and carotenoids (C40). The MEP/DOXP pathway is absent in higher animals and fungi, but in green plants the MEP/DOXP and mevalonate pathways co-exist in separate cellular compartments. The MEP/DOXP pathway, operating in the plastids, is responsible for the formation of essential oil monoterpenes and linalyl acetate, some sesquiterpenes, diterpenes, and carotenoids and phytol. The mevalonate pathway, operating in the cytosol, gives rise to triterpenes, sterols, and most sesquiterpenes.

C5 isoprenoid biosynthesis, non-mevalonate pathway (module M00096, partly present)
1) D-Glyceraldehyde 3-phosphate + Pyruvate <=> 1-Deoxy-D-xylulose 5-phosphate. Reaction R05636. No gene is listed for this step.
2) 1-Deoxy-D-xylulose 5-phosphate => 2-C-Methyl-D-erythritol 4-phosphate. 2-C-Methyl-D-erythritol 4-phosphate + NADP+ <=> 1-Deoxy-D-xylulose 5-phosphate + NADPH + H+ (R05688, EC 1.1.1.267). Catalysed by 1-deoxy-D-xylulose-5-phosphate reductoisomerase: CPZ25_001495.
3) 2-C-Methyl-D-erythritol 4-phosphate => 4-(Cytidine 5'-diphospho)-2-C-methyl-D-erythritol. 2-C-Methyl-D-erythritol 4-phosphate + CTP <=> 4-(Cytidine 5'-diphospho)-2-C-methyl-D-erythritol + Diphosphate (R05633, EC 2.7.7.60). Catalysed by 2-C-methyl-D-erythritol 4-phosphate cytidylyltransferase: ispD (CPZ25_008635).
4) 4-(Cytidine 5'-diphospho)-2-C-methyl-D-erythritol => 2-Phospho-4-(cytidine 5'-diphospho)-2-C-methyl-D-erythritol. 4-(Cytidine 5'-diphospho)-2-C-methyl-D-erythritol + ATP <=> 2-Phospho-4-(cytidine 5'-diphospho)-2-C-methyl-D-erythritol + ADP (R05634, EC 2.7.1.148). Catalysed by 4-diphosphocytidyl-2-C-methyl-D-erythritol kinase: CPZ25_010590.
5) 2-Phospho-4-(cytidine 5'-diphospho)-2-C-methyl-D-erythritol => 2-C-Methyl-D-erythritol 2,4-cyclodiphosphate. 2-Phospho-4-(cytidine 5'-diphospho)-2-C-methyl-D-erythritol <=> 2-C-Methyl-D-erythritol 2,4-cyclodiphosphate + CMP (R05637, EC 4.6.1.12). Catalysed by 2-C-methyl-D-erythritol 2,4-cyclodiphosphate synthase: CPZ25_010865.
6) 2-C-Methyl-D-erythritol 2,4-cyclodiphosphate => 1-Hydroxy-2-methyl-2-butenyl 4-diphosphate. 2-C-Methyl-D-erythritol 2,4-cyclodiphosphate + 2 Reduced ferredoxin <=> 1-Hydroxy-2-methyl-2-butenyl 4-diphosphate + H2O + 2 Oxidized ferredoxin (R08689, EC 1.17.7.1). Catalysed by (E)-4-hydroxy-3-methylbut-2-enyl-diphosphate synthase: CPZ25_001165. Alternatively: 1-Hydroxy-2-methyl-2-butenyl 4-diphosphate + H2O + Oxidized flavodoxin <=> 2-C-Methyl-D-erythritol 2,4-cyclodiphosphate + Reduced flavodoxin (R10859, EC 1.17.7.3). Catalysed by (E)-4-hydroxy-3-methylbut-2-enyl-diphosphate synthase: CPZ25_001165.
7) 1-Hydroxy-2-methyl-2-butenyl 4-diphosphate => Isopentenyl diphosphate. Reaction R05884. No gene is listed for this step.
8) Isopentenyl diphosphate <=> Dimethylallyl diphosphate. Reaction R01123. No gene is listed for this step.

C10-C20 isoprenoid biosynthesis, bacteria (module M00364, partly present)
1) Dimethylallyl diphosphate + Isopentenyl diphosphate => Geranyl diphosphate. Dimethylallyl diphosphate + Isopentenyl diphosphate <=> Diphosphate + Geranyl diphosphate (R01658, EC 2.5.1.1). Catalysed by geranylgeranyl diphosphate synthase, type II: CPZ25_019295.
2) Geranyl diphosphate + Isopentenyl diphosphate => trans,trans-Farnesyl diphosphate. Geranyl diphosphate + Isopentenyl diphosphate <=> Diphosphate + trans,trans-Farnesyl diphosphate (R02003, EC 2.5.1.10). Catalysed by geranylgeranyl diphosphate synthase, type II: CPZ25_019295.
3) trans,trans-Farnesyl diphosphate + Isopentenyl diphosphate => Geranylgeranyl diphosphate. trans,trans-Farnesyl diphosphate + Isopentenyl diphosphate <=> Diphosphate + Geranylgeranyl diphosphate (R02061, EC 2.5.1.29). Catalysed by geranylgeranyl diphosphate synthase, type II: CPZ25_019295.

Further reactions
Acetyl-CoA <=> Acetoacetyl-CoA. 2 Acetyl-CoA <=> CoA + Acetoacetyl-CoA (R00238, EC 2.3.1.9). Catalysed by acetyl-CoA C-acetyltransferase: CPZ25_015195.
trans,trans-Farnesyl diphosphate => di-trans,poly-cis-Undecaprenyl diphosphate. trans,trans-Farnesyl diphosphate + 8 Isopentenyl diphosphate <=> di-trans,poly-cis-Undecaprenyl diphosphate + 8 Diphosphate (R06447, EC 2.5.1.31). Catalysed by undecaprenyl diphosphate synthase: CPZ25_001150.
